Organism: Nocardioides psychrotolerans. Proteins placed by automatic annotation (unreviewed entries).

Sub-pathway: (S)-tetrahydrodipicolinate from L-aspartate
Step 1 of 4: aspartate kinase (EC 2.7.2.4). Genes: SAMN05216561_103134 (A0A1I3DYA9)
  L-aspartate + ATP = 4-phospho-L-aspartate + ADP [RHEA:23776]
Step 2 of 4: aspartate-semialdehyde dehydrogenase (EC 1.2.1.11). Genes: asd (SAMN05216561_103133, A0A1I3DXY6)
  L-aspartate 4-semialdehyde + phosphate + NADP(+) = 4-phospho-L-aspartate + NADPH + H(+) [RHEA:24284]
Step 3 of 4: 4-hydroxy-tetrahydrodipicolinate synthase (EC 4.3.3.7). Genes: dapA (SAMN05216561_12732, A0A1I3QU17)
  L-aspartate 4-semialdehyde + pyruvate = (2S,4S)-4-hydroxy-2,3,4,5-tetrahydrodipicolinate + H2O + H(+) [RHEA:34171]
Step 4 of 4: 4-hydroxy-tetrahydrodipicolinate reductase (EC 1.17.1.8). Genes: dapB (SAMN05216561_102329, A0A1I3D3H1)
  (S)-2,3,4,5-tetrahydrodipicolinate + NADP(+) + H2O = (2S,4S)-4-hydroxy-2,3,4,5-tetrahydrodipicolinate + NADPH + H(+) [RHEA:35331]
  (S)-2,3,4,5-tetrahydrodipicolinate + NAD(+) + H2O = (2S,4S)-4-hydroxy-2,3,4,5-tetrahydrodipicolinate + NADH + H(+) [RHEA:35323]

Sub-pathway: LL-2,6-diaminopimelate from (S)-tetrahydrodipicolinate (succinylase route)
Step 1 of 3: 2,3,4,5-tetrahydropyridine-2,6-dicarboxylate N-succinyltransferase (EC 2.3.1.117). Genes: dapD (SAMN05216561_115118, A0A1I3MJ73)
  (S)-2,3,4,5-tetrahydrodipicolinate + succinyl-CoA + H2O = (S)-2-succinylamino-6-oxoheptanedioate + CoA [RHEA:17325]

Sub-pathway: DL-2,6-diaminopimelate from LL-2,6-diaminopimelate
Step 1 of 1: diaminopimelate epimerase (EC 5.1.1.7). Genes: dapF (SAMN05216561_107159, A0A1I3HFM9)
  (2S,6S)-2,6-diaminopimelate = meso-2,6-diaminopimelate [RHEA:15393]

Sub-pathway: L-lysine from DL-2,6-diaminopimelate
Step 1 of 1: diaminopimelate decarboxylase (EC 4.1.1.20). Genes: lysA (SAMN05216561_104146, A0A1I3EZ11)
  meso-2,6-diaminopimelate + H(+) = L-lysine + CO2 [RHEA:15101]

Pathway: L-lysine biosynthesis via DAP pathway (amino-acid biosynthesis) in Nocardioides psychrotolerans.
